Protein biosynthesis > organelle machinery > plastidial ribosome > large ribosomal subunit proteome > component psRPL3
Capsicum annuum, MapMan bin assignment (PLAZA 5.0)

Identifier: 17.7.2.1.3
Parent bin: Protein biosynthesis > organelle machinery > plastidial ribosome > large ribosomal subunit proteome

Genes assigned to this bin (1):
- CAN.G103.17
